EMBL GEMs Brevibacterium mcbrellneri ATCC 49030: Transport, extracellular
Organism: Brevibacterium mcbrellneri ATCC 49030
36 reactions and 23 genes.
The model file names no subsystems; reactions are grouped by the subsystem or pathway that their identifiers have in BiGG, VMH, KEGG or MetaCyc, so a group may be only a fragment of its pathway.

- Acetoacetate [extracellular space] + H+ [extracellular space] ⇌ Acetoacetate [cytosol] + H+ [cytosol]. Acetoacetate transport via proton symport, encoded by WP_005882996.1.
- Acetaldehyde [extracellular space] ⇌ Acetaldehyde [cytosol]. Acetaldehyde reversible transport, spontaneous (no gene).
- 2-Oxoglutarate [extracellular space] + H+ [extracellular space] ⇌ 2-Oxoglutarate [cytosol] + H+ [cytosol]. 2 oxoglutarate reversible transport via symport, encoded by WP_005883916.1.
- L-Alanine [extracellular space] + H+ [extracellular space] ⇌ L-Alanine [cytosol] + H+ [cytosol]. L alanine reversible transport via proton symport, encoded by WP_005882808.1 or WP_005884289.1.
- L-Alanine [extracellular space] + Sodium [extracellular space] → L-Alanine [cytosol] + Sodium [cytosol]. Alanine-Sodium symporter, encoded by WP_005882808.1 or WP_005883060.1.
- L-Arginine [extracellular space] ⇌ L-Arginine [cytosol]. ARGtiDF, encoded by WP_005881406.1.
- Butyrate (n-C4:0) [extracellular space] + H+ [extracellular space] ⇌ Butyrate (n-C4:0) [cytosol] + H+ [cytosol]. Butyrate transport via proton symport, reversible, encoded by WP_005882996.1.
- Benzoate [extracellular space] ⇌ Benzoate [cytosol]. Benzoate transport (diffusion), spontaneous (no gene).
- Succinate [cytosol] + Citrate [extracellular space] → Citrate [cytosol] + Succinate [extracellular space]. Citrate transport via succinate antiport, encoded by WP_005886183.1.
- CO2 [extracellular space] ⇌ CO2 [cytosol]. CO2 transporter via diffusion, spontaneous (no gene).
- Deoxyadenosine [extracellular space] + H+ [extracellular space] → Deoxyadenosine [cytosol] + H+ [cytosol]. Deoxyadenosine transport in via proton symport, encoded by WP_005883062.1.
- H+ [extracellular space] + D-Lactate [extracellular space] ⇌ H+ [cytosol] + D-Lactate [cytosol]. D lactate transport via proton symport, encoded by WP_005883597.1.
- Ethanolamine [extracellular space] ⇌ Ethanolamine [cytosol]. Ethanolamine transport via diffusion  extracellular, no gene assigned.
- Glycolate [extracellular space] + H+ [extracellular space] ⇌ Glycolate [cytosol] + H+ [cytosol]. Glycolate transport via proton symport, reversible, encoded by WP_005883597.1.
- Glycine [extracellular space] + H+ [extracellular space] ⇌ Glycine [cytosol] + H+ [cytosol]. Glycine reversible transport via proton symport, encoded by WP_005882808.1.
- Guanosine [extracellular space] + H+ [extracellular space] → Guanosine [cytosol] + H+ [cytosol]. Guanosine transport in via proton symport, encoded by WP_005883062.1.
- Guanine [extracellular space] + H+ [extracellular space] → Guanine [cytosol] + H+ [cytosol]. Guanine reversible transport via proton symport, encoded by WP_005881837.1.
- H2O [extracellular space] ⇌ H2O [cytosol]. H2O transport via diffusion, spontaneous (no gene).
- Hydrogen sulfide [extracellular space] ⇌ Hydrogen sulfide [cytosol]. H2St, spontaneous (no gene).
- H+ [extracellular space] + Hypoxanthine [extracellular space] → H+ [cytosol] + Hypoxanthine [cytosol]. Hypoxanthine reversible transport via proton symport, encoded by WP_005881837.1.
- H+ [extracellular space] + Potassium [extracellular space] → H+ [cytosol] + Potassium [cytosol]. Potassium reversible transport  via proton symport, encoded by WP_005884063.1 or WP_083801469.1 or (WP_005884063.1 and WP_005884065.1).
- H+ [extracellular space] + L-Lactate [extracellular space] ⇌ H+ [cytosol] + L-Lactate [cytosol]. L lactate reversible transport via proton symport, encoded by WP_005883597.1.
- L-Lysine [extracellular space] ⇌ L-Lysine [cytosol]. LYStiDF, encoded by WP_005881406.1.
- Sodium [cytosol] + H+ [extracellular space] → H+ [cytosol] + Sodium [extracellular space]. Sodium proton antiporter  HNA is 11, encoded by WP_005882767.1 or WP_005882768.1 or WP_005882769.1 or WP_005882772.1 or WP_083801408.1.
- Ammonium [extracellular space] ⇌ Ammonium [cytosol]. Ammonia reversible transport, encoded by WP_040348307.1 (can also be spontaneous).
- NMN [extracellular space] → NMN [cytosol]. NMN permease, no gene assigned.
- O2 [extracellular space] ⇌ O2 [cytosol]. O2 transport  diffusion, spontaneous (no gene).
- H+ [extracellular space] + Phosphate [extracellular space] ⇌ H+ [cytosol] + Phosphate [cytosol]. Phosphate reversible transport via symport, encoded by WP_005884129.1.
- H+ [extracellular space] + L-Proline [extracellular space] ⇌ H+ [cytosol] + L-Proline [cytosol]. L proline reversible transport via proton symport, encoded by WP_005881652.1.
- Pyridoxine [extracellular space] ⇌ Pyridoxine [cytosol]. Pyridoxine transport via diffusion, no gene assigned.
- 2 Sodium [extracellular space] + Sulfate [extracellular space] → 2 Sodium [cytosol] + Sulfate [cytosol]. SO4t4 2, encoded by WP_005884992.1.
- Spermidine [cytosol] + H+ [extracellular space] → H+ [cytosol] + Spermidine [extracellular space]. Spermidine transport out via proton antiport, encoded by WP_074436872.1.
- H+ [extracellular space] + Thiamin [extracellular space] → H+ [cytosol] + Thiamin [cytosol]. Thiamine transport in via proton symport, no gene assigned.
- H+ [extracellular space] + Xanthosine [extracellular space] ⇌ H+ [cytosol] + Xanthosine [cytosol]. Xanthosine transport in via proton symport, encoded by WP_005883062.1.
- Ornithine [extracellular space] ⇌ Ornithine [cytosol]. Ornithine transport via diffusion, encoded by WP_005881406.1.
- Ornithine [cytosol] + Putrescine [extracellular space] ⇌ Putrescine [cytosol] + Ornithine [extracellular space]. Putrescine/ornithine antiporter, no gene assigned.

Genes: WP_005882996.1, WP_005883916.1, WP_005882808.1, WP_005884289.1, WP_005883060.1, WP_005881406.1, WP_005886183.1, WP_005883062.1, WP_005883597.1, WP_005881837.1, WP_005884063.1, WP_083801469.1, WP_005884065.1, WP_005882767.1, WP_005882768.1, WP_005882769.1, WP_005882772.1, WP_083801408.1, WP_040348307.1, WP_005884129.1, WP_005881652.1, WP_005884992.1, WP_074436872.1